L-alanine degradation via dehydrogenase pathway in Winkia neuii

Class: Amino-acid degradation. Proteins placed by automatic annotation (unreviewed entries).

Sub-pathway: NH(3) and pyruvate from L-alanine
Step 1 of 1: alanine dehydrogenase (EC 1.4.1.1). Genes: ald (CYJ19_01415, A0A2I1IQ73)
  L-alanine + NAD(+) + H2O = pyruvate + NH4(+) + NADH + H(+) [RHEA:18405]
